Glutathione biosynthesis in Colletotrichum tanaceti

Class: Sulfur metabolism. Proteins placed by automatic annotation (unreviewed entries).

Sub-pathway: glutathione from L-cysteine and L-glutamate
Step 1 of 2: glutamate--cysteine ligase (EC 6.3.2.2). Genes: gcs-1 (CTA1_248, A0A4U6WZ04), gcs-1 (CTA1_9022, A0A4U6X1X0)
  L-cysteine + L-glutamate + ATP = gamma-L-glutamyl-L-cysteine + ADP + phosphate + H(+) [RHEA:13285]
Step 2 of 2: glutathione synthase (EC 6.3.2.3). Genes: GSH2 (CTA1_8000, A0A4U6XMP6)
  gamma-L-glutamyl-L-cysteine + glycine + ATP = glutathione + ADP + phosphate + H(+) [RHEA:13557]

Not placed at a step:
Other members. Genes: CTA1_13281 (A0A4U6X5X4)
